Gut microbiome atlas model msp_1095: beta-Alanine metabolism
Organism: unclassified Candidatus Gastranaerophilales (metagenomic species pangenome msp_1095)
4 reactions.
The model file names no subsystems; reactions are grouped by the subsystem or pathway that their identifiers have in BiGG, VMH, KEGG or MetaCyc, so a group may be only a fragment of its pathway.

1. L-Aspartate 1-carboxy-lyase, EC 4.1.1.11, 4.1.1.15
   L-Aspartate + H+ → CO2 + beta-Alanine  (cytosol)

2. 3-Aminopropanoate:2-oxoglutarate aminotransferase, EC 2.6.1.19, 2.6.1.55
   2-Oxoglutarate + beta-Alanine ⇌ L-Glutamate + 3-Oxopropanoate  (cytosol)

3. (R)-Pantoate:beta-alanine ligase (AMP-forming), EC 6.3.2.1
   ATP + beta-Alanine + Pantoate → PPi + AMP + PAN  (cytosol)

4. beta-Aminopropion aldehyde:NAD+ oxidoreductase, EC 1.2.1.3
   H2O + NAD + 3-Aminopropanal → NADH + 2 H+ + beta-Alanine  (cytosol)